A KEGG organism pathway
Organism: Ostrinia nubilalis (European corn borer) (Eukaryotes > Animals > Insects > Lepidoptera)
The steps and any description are KEGG's general ones. This genome's genes are matched to them by orthology.

Reaction sequence 1
Step 1: 3-Phospho-D-glycerate <=> 3-Phosphonooxypyruvate. 3-Phospho-D-glycerate + NAD+ <=> 3-Phosphonooxypyruvate + NADH + H+ (R01513, EC 1.1.1.95). Catalysed by D-3-phosphoglycerate dehydrogenase / 2-oxoglutarate reductase: 135087241.
Step 2: 3-Phosphonooxypyruvate <=> O-Phospho-L-serine. O-Phospho-L-serine + 2-Oxoglutarate <=> 3-Phosphonooxypyruvate + L-Glutamate (R04173, EC 2.6.1.52). Catalysed by phosphoserine aminotransferase: Psat1 (135073859).
Step 3: O-Phospho-L-serine => L-Serine. O-Phospho-L-serine + H2O <=> L-Serine + Orthophosphate (R00582, EC 3.1.3.3). Catalysed by phosphoserine phosphatase: aay (135075280).

Reaction sequence 2
Step 1: Glycine + Lipoylprotein <=> [Protein]-S8-aminomethyldihydrolipoyllysine + CO2 (R03425, EC 1.4.4.2). Catalysed by glycine cleavage system P protein (glycine dehydrogenase): 135088654.
Step 2: [Protein]-S8-aminomethyldihydrolipoyllysine + Tetrahydrofolate <=> Dihydrolipoylprotein + 5,10-Methylenetetrahydrofolate + Ammonia (R04125, EC 2.1.2.10). Catalysed by glycine cleavage system T protein (aminomethyltransferase): 135081549.
Step 3: Dihydrolipoylprotein => Lipoylprotein. Dihydrolipoylprotein + NAD+ <=> Lipoylprotein + NADH + H+ (R03815, EC 1.8.1.4). Catalysed by dihydrolipoyl dehydrogenase: DLDH (135071087).
Step 4: From the substrate of step 2: Glycine + Tetrahydrofolate => Ammonia + 5,10-Methylenetetrahydrofolate. Glycine + Tetrahydrofolate + NAD+ <=> 5,10-Methylenetetrahydrofolate + Ammonia + CO2 + NADH + H+ (R01221, EC 1.4.1.27). Catalysed by glycine cleavage system P protein (glycine dehydrogenase): 135088654; dihydrolipoyl dehydrogenase: DLDH; glycine cleavage system T protein (aminomethyltransferase): 135081549; glycine cleavage system H protein: 135077411, 135087247.

Reaction sequence 3
Step 1: L-Serine + L-Homocysteine => L-Cystathionine. L-Serine + L-Homocysteine <=> L-Cystathionine + H2O (R01290, EC 4.2.1.22). Catalysed by cystathionine beta-synthase: 135080596, 135080597.
Step 2: L-Cystathionine <=> L-Cysteine. L-Cystathionine + H2O <=> L-Cysteine + Ammonia + 2-Oxobutanoate (R01001, EC 4.4.1.1). Catalysed by cystathionine gamma-lyase: Cth (135073024).

Further reactions
* Glycine <=> L-Serine. 5,10-Methylenetetrahydrofolate + Glycine + H2O <=> Tetrahydrofolate + L-Serine (R00945, EC 2.1.2.1). Catalysed by glycine hydroxymethyltransferase: Shmt (135074643).
* L-Serine => Pyruvate. L-Serine <=> Pyruvate + Ammonia (R00220, EC 4.3.1.19). Catalysed by threonine dehydratase: 135080389, 135080390, 135080391, 135080557, 135080558, 135080559.
* Sarcosine => Glycine. Sarcosine + Tetrahydrofolate + Electron-transferring flavoprotein <=> Glycine + 5,10-Methylenetetrahydrofolate + Reduced electron-transferring flavoprotein (R00611, EC 1.5.8.3). Catalysed by sarcosine dehydrogenase: Sardh (135081086).
* Betaine aldehyde => Betaine. Betaine aldehyde + NAD+ + H2O <=> Betaine + NADH + 2 H+ (R02565, EC 1.2.1.8). Catalysed by aldehyde dehydrogenase family 7 member A1: Aldh7A1 (135071980).
* Betaine aldehyde => Betaine. Betaine aldehyde + NADP+ + H2O <=> Betaine + NADPH + 2 H+ (R02566, EC 1.2.1.8). Catalysed by aldehyde dehydrogenase family 7 member A1: Aldh7A1.
* L-Threonine <=> Glycine. L-Threonine <=> Glycine + Acetaldehyde (R00751, EC 4.1.2.48). Catalysed by threonine aldolase: 135074364, 135074465.
* Glycine => Glyoxylate. Glycine + H2O + Oxygen <=> Glyoxylate + Ammonia + Hydrogen peroxide (R00366, EC 1.4.3.3). Catalysed by D-amino-acid oxidase: Daao2 (135079221).
* Glycine <=> Sarcosine. S-Adenosyl-L-methionine + Glycine <=> S-Adenosyl-L-homocysteine + Sarcosine (R00367, EC 2.1.1.20). Catalysed by glycine N-methyltransferase: 135073414.
* Glycine <=> L-2-Amino-3-oxobutanoic acid. Acetyl-CoA + Glycine <=> CoA + L-2-Amino-3-oxobutanoic acid (R00371, EC 2.3.1.29). Catalysed by glycine C-acetyltransferase: Gcat (135079986).
* Aminoacetone => Methylglyoxal. Aminoacetone + H2O + Oxygen <=> Methylglyoxal + Ammonia + Hydrogen peroxide (R02529, EC 1.4.3.4). Catalysed by monoamine oxidase: shps (135074565).
* Glycine <=> Glyoxylate. Glycine + 2-Oxoglutarate <=> Glyoxylate + L-Glutamate (R00372, EC 2.6.1.44). Catalysed by alanine-glyoxylate transaminase / (R)-3-amino-2-methylpropionate-pyruvate transaminase: 135077717, 135086785; alanine-glyoxylate transaminase / serine-glyoxylate transaminase / serine-pyruvate transaminase: Agxt (135075568).
* Glycine => 5-Aminolevulinate. Succinyl-CoA + Glycine <=> 5-Aminolevulinate + CoA + CO2 (R00830, EC 2.3.1.37). Catalysed by 5-aminolevulinate synthase: Alas (135074044).
* Glycine <=> L-Allothreonine. L-Allothreonine <=> Glycine + Acetaldehyde (R06171, EC 4.1.2.48). Catalysed by threonine aldolase: 135074364, 135074465.
* L-Threonine => 2-Oxobutanoate. L-Threonine <=> 2-Oxobutanoate + Ammonia (R00996, EC 4.3.1.19). Catalysed by threonine dehydratase: 135080389, 135080390, 135080391, 135080557, 135080558, 135080559.
* L-Threonine => L-2-Amino-3-oxobutanoic acid. L-Threonine + NAD+ <=> L-2-Amino-3-oxobutanoic acid + NADH + H+ (R01465, EC 1.1.1.103). Catalysed by threonine 3-dehydrogenase: Tdh (135087991).
* L-Serine <=> Hydroxypyruvate. L-Serine + Pyruvate <=> Hydroxypyruvate + L-Alanine (R00585, EC 2.6.1.51). Catalysed by alanine-glyoxylate transaminase / serine-glyoxylate transaminase / serine-pyruvate transaminase: Agxt.
* L-Serine <=> Glycine. L-Serine + Glyoxylate <=> Hydroxypyruvate + Glycine (R00588, EC 2.6.1.45). Catalysed by alanine-glyoxylate transaminase / serine-glyoxylate transaminase / serine-pyruvate transaminase: Agxt.
* L-Serine => L-Cysteine. L-Serine + Hydrogen sulfide <=> L-Cysteine + H2O (R00891, EC 4.2.1.22). Catalysed by cystathionine beta-synthase: 135080596, 135080597.
* D-Glycerate <=> Hydroxypyruvate. D-Glycerate + NAD+ <=> Hydroxypyruvate + NADH + H+ (R01388, EC 1.1.1.81). Catalysed by glyoxylate/hydroxypyruvate reductase: 135078967, 135078969, 135078980.
* D-Glycerate <=> Hydroxypyruvate. D-Glycerate + NADP+ <=> Hydroxypyruvate + NADPH + H+ (R01392, EC 1.1.1.79, 1.1.1.81). Catalysed by glyoxylate/hydroxypyruvate reductase: 135078967, 135078969, 135078980.
* D-Glycerate => 2-Phospho-D-glycerate. D-Glycerate + ATP <=> 2-Phospho-D-glycerate + ADP (R08572, EC 2.7.1.165). Catalysed by glycerate 2-kinase: 135083924.
* 2-Phospho-D-glycerate <=> 3-Phospho-D-glycerate (R01518, EC 5.4.2.11). Catalysed by 2,3-bisphosphoglycerate-dependent phosphoglycerate mutase: Pglym (135082524).

This pathway is Glycine, serine and threonine metabolism - Ostrinia nubilalis (European corn borer).
KEGG pathway onu00260
Class: Metabolism > Amino acid metabolism

Modules complete in this genome
* Serine biosynthesis, glycerate-3P => serine (M00020)
* Cysteine biosynthesis, homocysteine + serine => cysteine (M00338)
* Glycine cleavage system (M00621)
